Organism: Sneathia vaginalis SN35, genome GCF_000973085.1 (Fusobacteriota); 8 of 12 orthologous groups of one pathway present.

- AtpA, FoF1-type ATP synthase, alpha subunit (COG0056; EC 7.1.2.2): VC03_RS06380 (WP_046329192.1, 501 aa)
  ATP + H2O + 4 H(+)(in) = ADP + phosphate + 5 H(+)(out)
- AtpD, FoF1-type ATP synthase, beta subunit (COG0055; EC 7.1.2.2): VC03_RS06370 (WP_046329190.1, 464 aa)
  ATP + H2O + 4 H(+)(in) = ADP + phosphate + 5 H(+)(out)
- AtpG, FoF1-type ATP synthase, gamma subunit (COG0224; EC 7.1.2.2): VC03_RS06375 (WP_046329191.1, 287 aa)
  ATP + H2O + 4 H(+)(in) = ADP + phosphate + 5 H(+)(out)
- AtpH, FoF1-type ATP synthase, delta subunit (COG0712; EC 7.1.2.2): VC03_RS06385 (WP_046329193.1, 175 aa)
  ATP + H2O + 4 H(+)(in) = ADP + phosphate + 5 H(+)(out)
- AtpC, FoF1-type ATP synthase, epsilon subunit (COG0355; EC 7.1.2.2): VC03_RS06365 (WP_046329189.1, 130 aa)
  ATP + H2O + 4 H(+)(in) = ADP + phosphate + 5 H(+)(out)
- AtpB, FoF1-type ATP synthase, membrane subunit a (COG0356; EC 7.1.2.2): VC03_RS06400 (WP_046329196.1, 299 aa)
  ATP + H2O + 4 H(+)(in) = ADP + phosphate + 5 H(+)(out)
- AtpF, FoF1-type ATP synthase, membrane subunit b or b' (COG0711; EC 7.1.2.2): VC03_RS06390 (WP_046329194.1, 165 aa)
  ATP + H2O + 4 H(+)(in) = ADP + phosphate + 5 H(+)(out)
- AtpE, FoF1-type ATP synthase, membrane subunit c/Archaeal/vacuolar-type H+-ATPase, subunit K (COG0636; EC 7.1.2.2): VC03_RS06395 (WP_046329195.1, 79 aa)
  ATP + H2O + 4 H(+)(in) = ADP + phosphate + 5 H(+)(out)
Not found in this genome: AtpI (COG3312), AtpZ (COG5336), Atp1 (COG5756), AtpR (COG5757)

Pathway or system: FoF1-type ATP synthase.
